Tricarboxylic acid cycle in Noviherbaspirillum autotrophicum

Class: Carbohydrate metabolism. Proteins placed by automatic annotation (unreviewed entries).

Sub-pathway: isocitrate from oxaloacetate
Step 1 of 2: citrate synthase (unknown stereospecificity) (EC 2.3.3.16); citrate (Si)-synthase (EC 2.3.3.1). Genes: gltA (TSA66_19180, A0A0C1Y699)
  oxaloacetate + acetyl-CoA + H2O = citrate + CoA + H(+) [RHEA:16845]
Step 1 of 2: citrate synthase (unknown stereospecificity) (EC 2.3.3.16); citrate (Si)-synthase (EC 2.3.3.1); 2-methylcitrate synthase (EC 2.3.3.5). Genes: TSA66_07160 (A0A0C1Y0Q7)
  oxaloacetate + acetyl-CoA + H2O = citrate + CoA + H(+) [RHEA:16845]
  propanoyl-CoA + oxaloacetate + H2O = (2S,3S)-2-methylcitrate + CoA + H(+) [RHEA:23780]
Step 2 of 2: aconitate hydratase (EC 4.2.1.3); 2-methylisocitrate dehydratase (EC 4.2.1.99). Genes: acnA (TSA66_19230, A0A0C1Y6A7), TSA66_02295 (A0A0C2BFD2)
  citrate = D-threo-isocitrate [RHEA:10336]
  (2S,3R)-3-hydroxybutane-1,2,3-tricarboxylate = 2-methyl-cis-aconitate + H2O [RHEA:17941]

Sub-pathway: succinate from succinyl-CoA (ligase route)
Step 1 of 1: succinate--CoA ligase (ADP-forming) (EC 6.2.1.5); succinate--CoA ligase (GDP-forming) (EC 6.2.1.4). Genes: sucC (TSA66_14505, A0A0C2BKF9), sucD (TSA66_14500, A0A0C2BNV2)
  succinate + ATP + CoA = succinyl-CoA + ADP + phosphate [RHEA:17661]
  GTP + succinate + CoA = succinyl-CoA + GDP + phosphate [RHEA:22120]

Sub-pathway: fumarate from succinate (eukaryal route)
Step 1 of 1: succinate dehydrogenase (EC 1.3.5.1). Genes: TSA66_19195 (A0A0C2BWS7)
  a quinone + succinate = fumarate + a quinol [RHEA:40523]

Sub-pathway: (S)-malate from fumarate
Step 1 of 1: fumarate hydratase (EC 4.2.1.2). Genes: fumC (TSA66_06500, A0A0C1YS49)
  (S)-malate = fumarate + H2O [RHEA:12460]

Not placed at a step:
Other members. Genes: TSA66_24170 (A0A0C1Y8G3), TSA66_19200 (A0A0C1YPH4)
